MapMan bin: Protein modification > phosphorylation > TKL protein kinase superfamily > protein kinase (LysM)
Species: Brachypodium distachyon
Database: MapMan bin assignment (PLAZA 5.0)
Identifier: 18.4.1.21
Parent bin: Protein modification > phosphorylation > TKL protein kinase superfamily

Genes assigned to this bin (8):
- LOC100823698 (lysM domain receptor-like kinase 4)
- LOC100825025 (chitin elicitor receptor kinase 1)
- LOC100826151 (serine/threonine receptor-like kinase NFP)
- LOC100836523 (serine/threonine receptor-like kinase NFP)
- LOC100837790 (protein LYK5-like)
- LOC100844975 (lysM domain receptor-like kinase 3)
- LOC100845601 (protein LYK5)
- LOC100845787 (lysM domain receptor-like kinase 3)
